Gluconeogenesis in Mycolicibacterium sarraceniae

Class: Carbohydrate biosynthesis. Proteins placed by automatic annotation (unreviewed entries).

Member: phosphoenolpyruvate carboxykinase (GTP) (EC 4.1.1.32). Genes: pckG (MSAR_18400, A0A7I7SNW4)
  oxaloacetate + GTP = phosphoenolpyruvate + GDP + CO2 [RHEA:10388]
Member: fructose-bisphosphatase (EC 3.1.3.11). Genes: glpX (MSAR_26860, A0A7I7SSH1)
  beta-D-fructose 1,6-bisphosphate + H2O = beta-D-fructose 6-phosphate + phosphate [RHEA:11064]
Member: glucose-6-phosphate isomerase (EC 5.3.1.9). Genes: pgi (MSAR_07800, A0A7I7SKY2)
  alpha-D-glucose 6-phosphate = beta-D-fructose 6-phosphate [RHEA:11816]
Member: triose-phosphate isomerase (EC 5.3.1.1). Genes: tpiA (MSAR_44320, A0A7I7SZR8)
  D-glyceraldehyde 3-phosphate = dihydroxyacetone phosphate [RHEA:18585]
Member: pyruvate carboxylase (EC 6.4.1.1). Genes: pyc_1 (MSAR_05300, A0A7I7SK91), pyc_2 (MSAR_48420, A0A7I7T0V1)
  hydrogencarbonate + pyruvate + ATP = oxaloacetate + ADP + phosphate + H(+) [RHEA:20844]
